PreQ0 Metabolism (SMP0464603)

Organism: Fusobacterium gonidiaformans 3-1-5R
Category: Metabolite Pathway / Metabolic
Propagated by homology from SMP0001907

Description:
PreQ0 or 7-cyano-7-carbaguanine is biosynthesized by degrading GTP. GTP first interacts with water through a GTP cyclohydrolase resulting in the release of a formate, a hydrogen ion and a 7,8-dihydroneopterin 3'-triphosphate. The latter compound then interacts with water through a 6-carboxy-5,6,7,8-tetrahydropterin synthase resulting in a acetaldehyde, triphosphate, 2 hydrogen ion and 6-carboxy-5,6,7,8-tetrahydropterin. The latter compound then reacts spontaneously with a hydrogen ion resulting in the release of a ammonium molecule and a 7-carboxy-7-deazaguanine. This compound then interacts with ATP and ammonium through 7-cyano-7-deazaguanine synthase resulting in the release of water, phosphate, ADP, hydrogen ion and a 7-cyano-7-carbaguanine. The degradation of 7-cyano-7-deazaguanine can lead to produce a preQ1 or a queuine by reacting with 3 hydrogen ions and 2 NADPH through a 7-cyano-7-deazaguanine reductase. PreQ1 then interacts with a guanine 34 in tRNA through a tRNA-guanine transglycosylase resulting in a release of a guanine and a 7-aminomethyl-7-deazaguanosine 34 in tRNA. This nucleic acid then interacts with SAM through a S-adenosylmethionine tRNA ribosyltransferase-isomerase resulting in a release of a hydrogen ion, L-methionine, adenine and an epoxyqueuosine

Compounds and other labels in the diagram:
6-Carboxy-5,6,7,8-tetrahydropterin; 7,8-dihydroneopterin 3'-triphosphate; 7-Aminomethyl-7-carbaguanine; 7-Aminomethyl-7-deazaguanosine; 7-aminomethyl-7-deazaguanosine34 in tRNA; 7-Cyano-7-carbaguanine; 7-Deaza-7-carboxyguanine; Acetaldehyde; Adenine; Adenosine diphosphate; Adenosine triphosphate; Ammonium; epoxyqueuosine; Formic acid; Guanine; Guanosine triphosphate; Hydrogen Ion; L-Methionine; NADP; NADPH; Phosphate; Queuine; S-Adenosylmethionine; Triphosphate; tRNA guanine; Water; Zinc (II) ion

Reactions among these elements:
1. 6-Carboxy-5,6,7,8-tetrahydropterin + Hydrogen Ion => 7-Deaza-7-carboxyguanine + Ammonium
2. 7-Aminomethyl-7-carbaguanine <=> 7-Aminomethyl-7-deazaguanosine